One subsystem of EMBL GEMs Ideonella sakaiensis 201 F6, a genome-scale metabolic model of Ideonella sakaiensis 201 F6: 3 reactions and 2 genes.
The model file names no subsystems; reactions are grouped by the subsystem or pathway that their identifiers have in BiGG, VMH, KEGG or MetaCyc, so a group may be only a fragment of its pathway.

- CTP + H+ + H2O => Ammonium + UTP in the cytosol. DCTP deaminase (EC 3.5.4.13), encoded by WP_054017911.1.
- H2O + UTP => H+ + Phosphate + UDP in the cytosol. Nucleoside-triphosphatase (UTP) (EC 3.6.1.5), encoded by WP_082367871.1.
- ITP + Uridine => H+ + IDP + UMP in the cytosol. Uridine kinase (ITP:Uridine) (EC 2.7.1.48), no gene assigned.

Genes: WP_054017911.1, WP_082367871.1

Subsystem: Pyrimidine metabolism